S-methylmethionine cycle

Organism: Arabidopsis lyrata
Source: Plant Reactome R-ALY-1119349; GO: S-methylmethionine cycle (GO:0033528)

Inferred computationally, by protein orthology, from the curated rice pathway; names of forms and residue numbers follow that pathway's proteins.

Part of: Amino acid metabolism

Steps in order:

Step 1: S-methyl-L-methionine+L-homocysteine->L-methionine
Equation: LHCYS + SMM → L-Met
Location: cytosol
Catalyst: homocysteine S-methyltransferase, S-adenosylmethionine-homocysteine S-methyltransferase activity (EC 2.1.1.10)
Where:
  LHCYS = L-homocysteine
  SMM = S-methyl-L-methionine zwitterion
  L-Met = L-methionine zwitterion
  homocysteine S-methyltransferase = any of LOC9313006, Homologues of homocysteine S-methyltransferase protein (LOC_OS12G41390.1)
  Homologues of homocysteine S-methyltransferase protein (LOC_OS12G41390.1) = any of HMT3, LOC9314575
Follows, from another pathway: cystathionine beta-lyase (in Methionine biosynthesis II)
Next: step 2

Step 2: Methionine S-methyltransferase
Equation: L-Met + AdoMet → AdoHcy + SMM
Location: cytosol
Catalyst: LOC9301833, methionine S-methyltransferase activity (EC 2.1.1.12)
Where:
  AdoMet = S-adenosyl-L-methionine zwitterion
  AdoHcy = S-adenosyl-L-homocysteine zwitterion
Next: step 1

Participating genes (4): HMT3, LOC9301833, LOC9313006, LOC9314575